Exchange with the medium in the metabolic network bigg_iJN1463 of Pseudomonas putida (strain ATCC 47054 / DSM 6125 / CFBP 8728 / NCIMB 11950 / KT2440) (part 2 of 2)

- 1 Acyl sn glycerol nC182d9d12 exchange (EX_1ag182d9d12_e): 1 Acyl sn glycerol nC182d9d12 [extracellular region] => 1 Acyl sn glycerol nC182d9d12 [model boundary]
- 2 5 diketo D gluconate exchange (EX_25dkglcn_e): 2,5-didehydro-D-gluconate [extracellular region] => 2,5-didehydro-D-gluconate [model boundary]
- N 2 methyl 3 5 dinitrophenyl 4 methyl 3 5 dinitroaniline exchange (EX_2m35mdntha_e): N 2 methyl 3 5 dinitrophenyl 4 methyl 3 5 dinitroaniline [extracellular region] => N 2 methyl 3 5 dinitrophenyl 4 methyl 3 5 dinitroaniline [model boundary]
- N N bis 3 5 dinitrotolyl amine exchange (EX_35dnta_e): N N bis 3 5 dinitrotolyl amine [extracellular region] => N N bis 3 5 dinitrotolyl amine [model boundary]
- 3 Hydroxy 4 acetylthiobutanoic acid exchange (EX_3h4atb_e): 3 Hydroxy 4 acetylthiobutanoic acid [extracellular region] => 3 Hydroxy 4 acetylthiobutanoic acid [model boundary]
- Cis 4 Hydroxy D proline exchange (EX_4hpro_DC_e): Cis 4 Hydroxy D proline [extracellular region] => Cis 4 Hydroxy D proline [model boundary]
- 4 Hydroxypentanoate exchange (EX_4hptn_e): 4-hydroxy-valeric acid [extracellular region] => 4-hydroxy-valeric acid [model boundary]
- 4 Oxopentanoate exchange (EX_4oxptn_e): 4 Oxopentanoate [extracellular region] => 4 Oxopentanoate [model boundary]
- 5 Aminopentanoate exchange (EX_5aptn_e): 5-aminopentanoate [extracellular region] => 5-aminopentanoate [model boundary]
- Exchange of 5-Guanidino-2-Oxopentanoic Acid (EX_5g2oxpt_e): 5-guanidino-2-oxopentanoate [extracellular region] => 5-guanidino-2-oxopentanoate [model boundary]
- 5 Methylcytosine exchange (EX_5mcsn_e): 5-methylcytosine [extracellular region] => 5-methylcytosine [model boundary]
- 6 acetylthiohexanoic acid exchange (EX_6atha_e): 6 acetylthiohexanoic acid [extracellular region] => 6 acetylthiohexanoic acid [model boundary]
- 6 Hydroxynicotinate exchange (EX_6hnac_e): 6-hydroxynicotinate [extracellular region] => 6-hydroxynicotinate [model boundary]
- Nonanoate exchange (EX_nona_e): nonanoate [extracellular region] => nonanoate [model boundary]
- N Carbamoylputrescine exchange (EX_Ncbmpts_e): N-carbamoylputrescine [extracellular region] => N-carbamoylputrescine [model boundary]
- R 3 Hydroxy 4Z decenic acid exchange (EX_R3hdec4e_e): 3 Hydroxy 4Z decenic acid [extracellular region] => 3 Hydroxy 4Z decenic acid [model boundary]
- R 3 Hydroxy 4 acetylthiobutanoic acid exchange (EX_R_3h4atba_e): 3 Hydroxy 4 acetylthiobutanoic acid [extracellular region] => 3 Hydroxy 4 acetylthiobutanoic acid [model boundary]
- R 3 Hydroxy 6acetylthiohexanoic acid exchange (EX_R_3h6atha_e): 3 Hydroxy 6acetylthiohexanoic acid [extracellular region] => 3 Hydroxy 6acetylthiohexanoic acid [model boundary]
- R 3 hydroxy cis myristol 7 en exchange (EX_R_3hcmrs7e_e): 3 hydroxy cis myristol 7 en [extracellular region] => 3 hydroxy cis myristol 7 en [model boundary]
- R 3 hydroxydecanoic acid exchange (EX_R_3hdcaa_e): 3 hydroxydecanoic acid [extracellular region] => 3 hydroxydecanoic acid [model boundary]
- R 3 Hydroxydodecanoic 5 en acid exchange (EX_R_3hdd5ea_e): 3 Hydroxydodecanoic 5 en acid [extracellular region] => 3 Hydroxydodecanoic 5 en acid [model boundary]
- R 3 Hydroxydodecanoic 6 en acid exchange (EX_R_3hdd6e_e): 3 Hydroxydodecanoic 6 en acid [extracellular region] => 3 Hydroxydodecanoic 6 en acid [model boundary]
- R 3 Hydroxydodecanoic acid exchange (EX_R_3hdda_e): 3 Hydroxydodecanoic acid [extracellular region] => 3 Hydroxydodecanoic acid [model boundary]
- R 3 Hydroxyhexadecanoic acid exchange (EX_R_3hhdca_e): 3 Hydroxyhexadecanoic acid [extracellular region] => 3 Hydroxyhexadecanoic acid [model boundary]
- R 3 hydroxyheptanoic acid exchange (EX_R_3hhpa_e): 3 hydroxyheptanoic acid [extracellular region] => 3 hydroxyheptanoic acid [model boundary]
- R 3 hydroxyhexanoic acid exchange (EX_R_3hhxa_e): 3 hydroxyhexanoic acid [extracellular region] => 3 hydroxyhexanoic acid [model boundary]
- R 3 hydroxynonanoic acid exchange (EX_R_3hnonaa_e): 3 hydroxynonanoic acid [extracellular region] => 3 hydroxynonanoic acid [model boundary]
- R 3 hydroxyoctanoic acid exchange (EX_R_3hocta_e): 3 hydroxyoctanoic acid [extracellular region] => 3 hydroxyoctanoic acid [model boundary]
- R 3 Hydroxyphenylbutanoic acid exchange (EX_R_3hpba_e): 3 Hydroxyphenylbutanoic acid [extracellular region] => 3 Hydroxyphenylbutanoic acid [model boundary]
- R 3 Hydroxy 10 phenyldecanoic acid exchange (EX_R_3hpdeca_e): 3 Hydroxy 10 phenyldecanoic acid [extracellular region] => 3 Hydroxy 10 phenyldecanoic acid [model boundary]
- R 3 Hydroxy 7 phenylheptanoic acid exchange (EX_R_3hphpa_e): 3 Hydroxy 7 phenylheptanoic acid [extracellular region] => 3 Hydroxy 7 phenylheptanoic acid [model boundary]
- R 3 Hydroxy 6 phenylhexanoic acid exchange (EX_R_3hphxa_e): 3 Hydroxy 6 phenylhexanoic acid [extracellular region] => 3 Hydroxy 6 phenylhexanoic acid [model boundary]
- R 3 Hydroxy 9 phenylnonanoic acid exchange (EX_R_3hpnona_e): 3 Hydroxy 9 phenylnonanoic acid [extracellular region] => 3 Hydroxy 9 phenylnonanoic acid [model boundary]
- R 3 Hydroxy 8 phenyloctanoic acid exchange (EX_R_3hpocta_e): 3 Hydroxy 8 phenyloctanoic acid [extracellular region] => 3 Hydroxy 8 phenyloctanoic acid [model boundary]
- R 3 Hydroxy 5 phenylpentanoic acic exchange (EX_R_3hppta_e): 3 Hydroxy 5 phenylpentanoic acic [extracellular region] => 3 Hydroxy 5 phenylpentanoic acic [model boundary]
- R 3 Hydroxypentanoic acid exchange (EX_R_3hpt_e): (3R)-3-hydroxypentanoate [extracellular region] => (3R)-3-hydroxypentanoate [model boundary]
- R 3 hydroxy 5Z 8Z tetradecedienic acid exchange (EX_R_3htd58e_e): 3 hydroxy 5Z 8Z tetradecedienic acid [extracellular region] => 3 hydroxy 5Z 8Z tetradecedienic acid [model boundary]
- R 3 hydroxy 5Z tetradecenic acid exchange (EX_R_3htd5e_e): 3 hydroxy 5Z tetradecenic acid [extracellular region] => 3 hydroxy 5Z tetradecenic acid [model boundary]
- R 3 Hydroxytetradecanoic acid exchange (EX_R_3httdca_e): 3 Hydroxytetradecanoic acid [extracellular region] => 3 Hydroxytetradecanoic acid [model boundary]
- Carboxymycobactin T R8 carbon final carbon is carboxyl group exchange (EX_cmcbtt_e): Carboxymycobactin T (R=8 carbon, final carbon is carboxyl group) [extracellular region] => Carboxymycobactin T (R=8 carbon, final carbon is carboxyl group) [model boundary]
- 1 2 Diacyl sn glycerol nC181d9 exchange (EX_dag181d9_e): 1 2 Diacyl sn glycerol nC181d9 [extracellular region] => 1 2 Diacyl sn glycerol nC181d9 [model boundary]
- 1 2 Diacyl sn glycerol nC182d9d12 exchange (EX_dag182d9d12_e): 1 2 Diacyl sn glycerol nC182d9d12 [extracellular region] => 1 2 Diacyl sn glycerol nC182d9d12 [model boundary]
- Iron III chelated carboxymycobactin T R8 carbon final carbon is carboxyl group exchange (EX_fcmcbtt_e): Iron(III) chelated carboxymycobactin T (R=8 carbon, final carbon is carboxyl group) [extracellular region] => Iron(III) chelated carboxymycobactin T (R=8 carbon, final carbon is carboxyl group) [model boundary]
- Iron III chelated mycobactin T exchange (EX_fe3mcbtt_e): Iron III chelated mycobactin T [extracellular region] => Iron III chelated mycobactin T [model boundary]
- Ferrypyoverdine exchange (EX_fe3pyovd_e): Ferrypyoverdine [extracellular region] => Ferrypyoverdine [model boundary]
- Ferrypyoverdine P putida KT2440 specific exchange (EX_fe3pyovd_kt_e): Ferrypyoverdine P putida KT2440 specific [extracellular region] => Ferrypyoverdine P putida KT2440 specific [model boundary]
- Glutarate exchange (EX_glutar_e): glutarate [extracellular region] => glutarate [model boundary]
- Glycol exchange (EX_glycol_e): Glycol [extracellular region] => Glycol [model boundary]
- L glycinylglutamine exchange (EX_glygln_e): L glycinylglutamine [extracellular region] => L glycinylglutamine [model boundary]
- L glycinylglutamate exchange (EX_glyglu_e): L glycinylglutamate [extracellular region] => L glycinylglutamate [model boundary]
- L Glycinylmethionine exchange (EX_glymet_e): L Glycinylmethionine [extracellular region] => L Glycinylmethionine [model boundary]
- L glycinylserine exchange (EX_glyser_e): L glycinylserine [extracellular region] => L glycinylserine [model boundary]
- Exchange of Guanidinoacetic Acid (EX_gudac_e): guanidinoacetate [extracellular region] => guanidinoacetate [model boundary]
- Delta Guanidinovaleric acid exchange (EX_gudptn_e): Delta Guanidinovaleric acid [extracellular region] => Delta Guanidinovaleric acid [model boundary]
- L histidinylglycine exchange (EX_hisgly_e): L histidinylglycine [extracellular region] => L histidinylglycine [model boundary]
- L histidinylhistidine exchange (EX_hishis_e): L histidinylhistidine [extracellular region] => L histidinylhistidine [model boundary]
- Heptanoate exchange (EX_hpta_e): Heptanoate [extracellular region] => Heptanoate [model boundary]
- Lipopolysacharide LPS from P putida KT2440 exchange (EX_lpspput_e): Lipopolysacharide LPS from P putida KT2440 [extracellular region] => Lipopolysacharide LPS from P putida KT2440 [model boundary]
- Mycobactin T exchange (EX_mcbtt_e): a mycobactin [extracellular region] => a mycobactin [model boundary]
- Methionine sulfoximine exchange (EX_mtsoxin_e): Methionine sulfoximine [extracellular region] <=> Methionine sulfoximine [model boundary]
- 2 Nonanone exchange (EX_n2one_e): 2 Nonanone [extracellular region] <=> 2 Nonanone [model boundary]
- O methyltoluene exchange (EX_o_xyl_e): O methyltoluene [extracellular region] => O methyltoluene [model boundary]
- Pb2 exchange (EX_pb2_e): Pb(2+) [extracellular region] => Pb(2+) [model boundary]
- Phenylethyl alcohol exchange (EX_pea_e): Phenylethyl alcohol [extracellular region] => Phenylethyl alcohol [model boundary]
- 10 Phenyldecanoic acid exchange (EX_phedca_e): 10 Phenyldecanoic acid [extracellular region] => 10 Phenyldecanoic acid [model boundary]
- 7 Phenylheptanoic acid exchange (EX_phehpa_e): 7 Phenylheptanoic acid [extracellular region] => 7 Phenylheptanoic acid [model boundary]
- 6 Phenylhexanoic acid exchange (EX_phehxa_e): 6 Phenylhexanoic acid [extracellular region] => 6 Phenylhexanoic acid [model boundary]
- 9 Phenylnonanoic acid exchange (EX_phenona_e): 9 Phenylnonanoic acid [extracellular region] => 9 Phenylnonanoic acid [model boundary]
- 8 Phenyloctanoic acid exchange (EX_pheocta_e): 8 Phenyloctanoic acid [extracellular region] => 8 Phenyloctanoic acid [model boundary]
- 5 phenylvaleric acid exchange (EX_phept_e): 5 phenylvaleric acid [extracellular region] => 5 phenylvaleric acid [model boundary]
- Exchange of Phenylpyruvate (EX_phpyr_e): 3-phenylpyruvate [extracellular region] => 3-phenylpyruvate [model boundary]
- L Phosphinothricin exchange (EX_pptrn_e): L Phosphinothricin [extracellular region] <=> L Phosphinothricin [model boundary]
- Petroselaidic acid exchange (EX_ptsla_e): Petroselaidic acid [extracellular region] => Petroselaidic acid [model boundary]
- Pyoverdine exchange (EX_pyovd_e): Pyoverdine [extracellular region] => Pyoverdine [model boundary]
- Pyoverdine P putida specific exchange (EX_pyovd_kt_e): Pyoverdine P putida specific [extracellular region] => Pyoverdine P putida specific [model boundary]
- Antimonite exchange (EX_sbo3_e): Antimonite [extracellular region] => Antimonite [model boundary]
- Triacylglycerol hexadecanoate exchange (EX_tag160_e): Triacylglycerol hexadecanoate [extracellular region] => Triacylglycerol hexadecanoate [model boundary]
- Triacylglycerol octadecanoate exchange (EX_tag180_e): Triacylglycerol octadecanoate [extracellular region] => Triacylglycerol octadecanoate [model boundary]
- Triacylglycerol nC181d9 exchange (EX_tag181d9_e): Triacylglycerol nC181d9 [extracellular region] => Triacylglycerol nC181d9 [model boundary]
- Triacylglycerol nC182d9d12 exchange (EX_tag182d9d12_e): Triacylglycerol nC182d9d12 [extracellular region] => Triacylglycerol nC182d9d12 [model boundary]
- 2 4 6 Trinitrotoluene exchange (EX_tnt_e): 2,4,6-trinitrotoluene [extracellular region] => 2,4,6-trinitrotoluene [model boundary]
- 2 Undecanone exchange (EX_und2one_e): 2 Undecanone [extracellular region] <=> 2 Undecanone [model boundary]
- PHA preexistent (SK_PHAg_c): Pre existent Polyhydroxyalkanoate granule [cytoplasm] <=> Pre existent Polyhydroxyalkanoate granule [model boundary]
- Sink pqqA kt (SK_pqqA_kt_c): Peptide pqqA from Pseudomonas putida MWTKPAYTDLRIGFEVTMYFANR [cytoplasm] <=> Peptide pqqA from Pseudomonas putida MWTKPAYTDLRIGFEVTMYFANR [model boundary]
- Chromate exchange (EX_cro4_e): chromate [extracellular region] => chromate [model boundary]
- L Ectoine exchange (EX_ecto__L_e): L-ectoine [extracellular region] => L-ectoine [model boundary]
- D-Glucuronate exchange (EX_glcur_e): D-glucuronate [extracellular region] => D-glucuronate [model boundary]
- Inosine exchange (EX_ins_e): inosine [extracellular region] => inosine [model boundary]
- Uridine exchange (EX_uri_e): uridine [extracellular region] => uridine [model boundary]
- Aerobactin exchange (EX_arbtn_fe3_e): Aerobactin [extracellular region] => Aerobactin [model boundary]
- Siroheme exchange (EX_sheme_e): siroheme [extracellular region] => siroheme [model boundary]
- Adenosine exchange (EX_adn_e): adenosine [extracellular region] => adenosine [model boundary]
- D-Alanyl-D-alanine exchange (EX_alaala_e): D-alanyl-D-alanine [extracellular region] => D-alanyl-D-alanine [model boundary]
- Nitric oxide exchange (EX_no_e): nitric oxide [extracellular region] => nitric oxide [model boundary]
- Guanine exchange (EX_gua_e): guanine [extracellular region] => guanine [model boundary]
- Hypoxanthine exchange (EX_hxan_e): hypoxanthine [extracellular region] => hypoxanthine [model boundary]
- Octadecenoate (n-C18:1) exchange (EX_ocdcea_e): (9Z)-octadecenoate [extracellular region] => (9Z)-octadecenoate [model boundary]. EC 6.2.1.3
- Arsenite exchange (EX_aso3_e): arsenous acid [extracellular region] => arsenous acid [model boundary]
- D-Fructose exchange (EX_fru_e): beta-D-fructose [extracellular region] => beta-D-fructose [model boundary]
- DM acgam (DM_acgam_c): N-acetyl-D-glucosamine [cytoplasm] => N-acetyl-D-glucosamine [model boundary]
- EX 34dhbz LPAREN e RPAREN (EX_34dhbz_e): 3,4-dihydroxybenzoate [extracellular region] => 3,4-dihydroxybenzoate [model boundary]
- L-Malate exchange (EX_mal__L_e): (S)-malate [extracellular region] => (S)-malate [model boundary]
- Thymine exchange (EX_thym_e): thymine [extracellular region] => thymine [model boundary]
- L-Tyrosine exchange (EX_tyr__L_e): L-tyrosine [extracellular region] => L-tyrosine [model boundary]
- Uracil exchange (EX_ura_e): uracil [extracellular region] => uracil [model boundary]
- Cobinamide exchange (EX_cbi_e): Cobinamide [extracellular region] => Cobinamide [model boundary]
- Trans Cinnamate exchange (EX_cinnm_e): cinnamate [extracellular region] => cinnamate [model boundary]
- EX chols LPAREN e RPAREN (EX_chols_e): Choline sulfate [extracellular region] => Choline sulfate [model boundary]
- D-Glucarate exchange (EX_glcr_e): D-glucarate [extracellular region] => D-glucarate [model boundary]
- L-Tryptophan exchange (EX_trp__L_e): L-tryptophan [extracellular region] => L-tryptophan [model boundary]
- Acetate exchange (EX_ac_e): acetate [extracellular region] => acetate [model boundary]
- D-Galactarate exchange (EX_galct__D_e): galactarate [extracellular region] => galactarate [model boundary]
- L-Lysine exchange (EX_lys__L_e): L-lysine [extracellular region] => L-lysine [model boundary]
- Cob(I)alamin exchange (EX_cbl1_e): Cbl [extracellular region] => Cbl [model boundary]
- Aerobactin minus Fe3 exchange (EX_arbtn_e): aerobactin [extracellular region] => aerobactin [model boundary]
- L-Leucine exchange (EX_leu__L_e): L-leucine [extracellular region] => L-leucine [model boundary]
- Fe(III)dicitrate exchange (EX_fe3dcit_e): Fe(III)dicitrate [extracellular region] => Fe(III)dicitrate [model boundary]
- D-Glucose exchange (EX_glc__D_e): D-glucose [extracellular region] <=> D-glucose [model boundary]
- Allantoin exchange (EX_alltn_e): allantoin [extracellular region] => allantoin [model boundary]
- L-Aspartate exchange (EX_asp__L_e): L-aspartate [extracellular region] => L-aspartate [model boundary]
- Choline exchange (EX_chol_e): choline [extracellular region] => choline [model boundary]
- 1 2 Diacyl sn glycerol dihexadecanoyl n C160 exchange (EX_12dgr160_e): 1,2-dihexadecanoyl-sn-glycerol [extracellular region] => 1,2-dihexadecanoyl-sn-glycerol [model boundary]
- 1 2 Diacyl sn glycerol dioctadecanoyl n C180 exchange (EX_12dgr180_e): 1,2-dioctadecanoylglycerol [extracellular region] => 1,2-dioctadecanoylglycerol [model boundary]
- Meso-2,6-Diaminoheptanedioate exchange (EX_26dap__M_e): meso-2,6-diaminopimelate [extracellular region] => meso-2,6-diaminopimelate [model boundary]
- EX 2dhglcn LPAREN e RPAREN (EX_2dhglcn_e): 2-dehydro-D-gluconate [extracellular region] => 2-dehydro-D-gluconate [model boundary]
- EX 34dhcinm LPAREN e RPAREN (EX_34dhcinm_e): (E)-caffeate [extracellular region] => (E)-caffeate [model boundary]
- 3,4-Dihydroxy-L-phenylalanine exchange (EX_34dhphe_e): L-dopa [extracellular region] => L-dopa [model boundary]
- 3-Methylbutanoic acid exchange (EX_3mb_e): 3-Methylbutanoic acid [extracellular region] => 3-Methylbutanoic acid [model boundary]
- EX 3oxoadp LPAREN e RPAREN (EX_3oxoadp_e): 3-oxoadipate [extracellular region] => 3-oxoadipate [model boundary]
- 4-Aminobutanoate exchange (EX_4abut_e): 4-aminobutanoate [extracellular region] => 4-aminobutanoate [model boundary]
- EX 4hbz LPAREN e RPAREN (EX_4hbz_e): 4-hydroxybenzoate [extracellular region] => 4-hydroxybenzoate [model boundary]
- Exchange reaction for hydroxy proline (EX_4hpro_LT_e): trans-4-hydroxy-L-proline [extracellular region] => trans-4-hydroxy-L-proline [model boundary]
- Acetoacetate exchange (EX_acac_e): acetoacetate [extracellular region] => acetoacetate [model boundary]
- Acetaldehyde exchange (EX_acald_e): acetaldehyde [extracellular region] => acetaldehyde [model boundary]
- Cisaconitate exchange (EX_acon_C_e): cis-aconitate [extracellular region] => cis-aconitate [model boundary]
- O-Acetyl-L-serine exchange (EX_acser_e): O-acetyl-L-serine [extracellular region] => O-acetyl-L-serine [model boundary]
- Adenine exchange (EX_ade_e): adenine [extracellular region] => adenine [model boundary]
- AEP exchange (EX_AEP_e): (2-aminoethyl)phosphonate [extracellular region] => (2-aminoethyl)phosphonate [model boundary]
- Agmatine exchange (EX_agm_e): agmatine [extracellular region] => agmatine [model boundary]
- 2-Oxoglutarate exchange (EX_akg_e): 2-oxoglutarate [extracellular region] => 2-oxoglutarate [model boundary]
- Beta-Alanine exchange (EX_ala_B_e): beta-alanine [extracellular region] => beta-alanine [model boundary]
- D-Alanine exchange (EX_ala__D_e): D-alanine [extracellular region] => D-alanine [model boundary]
- L-Alanine exchange (EX_ala__L_e): L-alanine [extracellular region] => L-alanine [model boundary]
- L-Arginine exchange (EX_arg__L_e): L-arginine [extracellular region] => L-arginine [model boundary]
- Arsenate exchange (EX_aso4_e): arsenate [extracellular region] => arsenate [model boundary]
- L-Asparagine exchange (EX_asn__L_e): L-asparagine [extracellular region] => L-asparagine [model boundary]
- R R 2 3 Butanediol exchange (EX_btd_RR_e): (R,R)-butane-2,3-diol [extracellular region] => (R,R)-butane-2,3-diol [model boundary]
- Biotin exchange (EX_btn_e): biotin [extracellular region] => biotin [model boundary]
- Benzoate exchange (EX_bz_e): benzoate [extracellular region] => benzoate [model boundary]
- Calcium exchange (EX_ca2_e): Ca(2+) [extracellular region] <=> Ca(2+) [model boundary]. EC 3.6.3.8
- Exchange reaction for carnosine (EX_carn_e): carnosine [extracellular region] => carnosine [model boundary]
- Adenosylcobalamin exchange (EX_adocbl_e): adenosylcob(III)alamin [extracellular region] => adenosylcob(III)alamin [model boundary]
- Cadmium exchange (EX_cd2_e): Cd(2+) [extracellular region] => Cd(2+) [model boundary]
- Cys-Gly exchange (EX_cgly_e): L-cysteinylglycine [extracellular region] => L-cysteinylglycine [model boundary]
- Citrate exchange (EX_cit_e): citrate [extracellular region] => citrate [model boundary]
- Chloride exchange (EX_cl_e): chloride [extracellular region] <=> chloride [model boundary]
- Chloramphenicol exchange (EX_cm_e): chloramphenicol [extracellular region] => chloramphenicol [model boundary]
- CO2 exchange (EX_co2_e): CO2 [extracellular region] <=> CO2 [model boundary]
- Co2+ exchange (EX_cobalt2_e): Co(2+) [extracellular region] <=> Co(2+) [model boundary]
- EX confrl LPAREN e RPAREN (EX_confrl_e): (E)-coniferol [extracellular region] => (E)-coniferol [model boundary]
- Creatine exchange (EX_creat_e): creatine [extracellular region] => creatine [model boundary]
- L-Carnitine exchange (EX_crn_e): (R)-carnitine [extracellular region] => (R)-carnitine [model boundary]
- Cytosine exchange (EX_csn_e): cytosine [extracellular region] => cytosine [model boundary]
- Cu2+ exchange (EX_cu2_e): Cu(2+) [extracellular region] <=> Cu(2+) [model boundary]
- Cu+ exchange (EX_cu_e): Cu(+) [extracellular region] => Cu(+) [model boundary]
- Hydrogen cyanide exchange (EX_cyan_e): hydrogen cyanide [extracellular region] => hydrogen cyanide [model boundary]
- D-Cysteine exchange (EX_cys__D_e): D-cysteine [extracellular region] => D-cysteine [model boundary]
- L-Cysteine exchange (EX_cys__L_e): L-cysteine [extracellular region] => L-cysteine [model boundary]
- 1,5-Diaminopentane exchange (EX_15dap_e): cadaverine [extracellular region] => cadaverine [model boundary]
- Decanoate (n-C10:0) exchange (EX_dca_e): decanoate [extracellular region] => decanoate [model boundary]
- Dodecanoate (n-C12:0) exchange (EX_ddca_e): dodecanoate [extracellular region] => dodecanoate [model boundary]
- Exchange of N,N-Dimethylglycine (EX_dmgly_e): N,N-dimethylglycine [extracellular region] => N,N-dimethylglycine [model boundary]
- Dopamine exchange (EX_dopa_e): dopamine [extracellular region] => dopamine [model boundary]
- D-Serine exchange (EX_ser__D_e): D-serine [extracellular region] => D-serine [model boundary]
- D-lactate exchange (EX_lac__D_e): (R)-lactate [extracellular region] => (R)-lactate [model boundary]
- Ethanolamine exchange (EX_etha_e): ethanolamine [extracellular region] => ethanolamine [model boundary]
- Ethanesulfonate exchange (EX_ethso3_e): ethane-1-sulfonate [extracellular region] => ethane-1-sulfonate [model boundary]
- Ethanol exchange (EX_etoh_e): ethanol [extracellular region] => ethanol [model boundary]
- Hydrogen peroxide exchange (EX_h2o2_e): H2O2 [extracellular region] => H2O2 [model boundary]
- H2O exchange (EX_h2o_e): H2O [extracellular region] <=> H2O [model boundary]
- Tetradecanoate (n-C14:0) exchange (EX_ttdca_e): tetradecanoate [extracellular region] => tetradecanoate [model boundary]
- Tetradecenoate (n-C14:1) exchange (EX_ttdcea_e): (9E)-tetradecenoic acid [extracellular region] => (9E)-tetradecenoic acid [model boundary]
- Hexadecanoate (n-C16:0) exchange (EX_hdca_e): hexadecanoate [extracellular region] => hexadecanoate [model boundary]
- Hexadecenoate (n-C16:1) exchange (EX_hdcea_e): (9Z)-hexadecenoate [extracellular region] => (9Z)-hexadecenoate [model boundary]
- Octadecanoate (n-C18:0) exchange (EX_ocdca_e): octadecanoate [extracellular region] => octadecanoate [model boundary]
- Octanoate (n-C8:0) exchange (EX_octa_e): octanoate [extracellular region] => octanoate [model boundary]
- Formaldehyde exchange (EX_fald_e): formaldehyde [extracellular region] => formaldehyde [model boundary]
- Fe2+ exchange (EX_fe2_e): Fe(2+) [extracellular region] <=> Fe(2+) [model boundary]
- Fe3+ exchange (EX_fe3_e): Fe(3+) [extracellular region] => Fe(3+) [model boundary]
- Ferroxamine exchange (EX_feoxam_e): Ferroxamine [extracellular region] => Ferroxamine [model boundary]
- EX fer LPAREN e RPAREN (EX_fer_e): (E)-ferulate [extracellular region] => (E)-ferulate [model boundary]
- Formate exchange (EX_for_e): formate [extracellular region] => formate [model boundary]
